# Polyketide sugar unit biosynthesis - Thermodesulfobacterium sp. TA1
KEGG pathway thet00523
Organism: Thermodesulfobacterium sp. TA1 (Prokaryotes > Bacteria > Thermodesulfobacteriota > Thermodesulfobacterium)
The steps and any description are KEGG's general ones. This genome's genes are matched to them by orthology.
Class: Metabolism > Metabolism of terpenoids and polyketides

dTDP-L-Rha biosynthesis, Glc-1P => dTDP-L-Rha (module M00793, complete in this genome)
(1) D-Glucose 1-phosphate => dTDP-glucose. dTTP + D-Glucose 1-phosphate <=> Diphosphate + dTDP-glucose (R02328, EC 2.7.7.24). Catalysed by glucose-1-phosphate thymidylyltransferase: rfbA (F1847_00620).
(2) dTDP-glucose => dTDP-4-oxo-6-deoxy-D-glucose. dTDP-glucose <=> dTDP-4-oxo-6-deoxy-D-glucose + H2O (R06513, EC 4.2.1.46). Catalysed by dTDP-glucose 4,6-dehydratase: rfbB (F1847_00610), F1847_08955.
(3) dTDP-4-oxo-6-deoxy-D-glucose <=> dTDP-4-dehydro-beta-L-rhamnose (R06514, EC 5.1.3.13). Catalysed by dTDP-4-dehydrorhamnose 3,5-epimerase: rfbC (F1847_00615).
(4) dTDP-4-dehydro-beta-L-rhamnose => dTDP-L-rhamnose. dTDP-L-rhamnose + NADP+ <=> dTDP-4-dehydro-beta-L-rhamnose + NADPH + H+ (R02777, EC 1.1.1.133). Catalysed by dTDP-4-dehydrorhamnose reductase: rfbD (F1847_00605).

Modules complete in this genome
- dTDP-L-Rha biosynthesis, Glc-1P => dTDP-L-Rha (M00793)
